A KEGG organism pathway
Organism: Novosphingobium aromaticivorans (Prokaryotes > Bacteria > Alphaproteobacteria > Novosphingobium)
Derived from the reference map by orthology, which does not show that the pathway is active here.

## Reactions
* Digalactosylceramide => Galactosylceramide. Digalactosylceramide + H2O <=> Galactosylceramide + D-Galactose (R04019, EC 3.2.1.22). Catalysed by alpha-galactosidase: Saro_1878.
* Lactosylceramide => Glucosylceramide. Lactosylceramide + H2O <=> Glucosylceramide + D-Galactose (R03355, EC 3.2.1.23). Catalysed by beta-galactosidase: Saro_2424, Saro_3669.
* Gangliotriaosylceramide-II3 sulfate => Lactosylceramide sulfate. Gangliotriaosylceramide-II3 sulfate + H2O <=> Lactosylceramide sulfate + N-Acetyl-D-galactosamine (R12963, EC 3.2.1.52). Catalysed by hexosaminidase: Saro_2417.
* Globoside => alpha-D-Galactosyl-(1->4)-beta-D-galactosyl-(1->4)-beta-D-glucosyl-(1<->1)-ceramide. alpha-D-Galactosyl-(1->4)-beta-D-galactosyl-(1->4)-beta-D-glucosyl-(1<->1)-ceramide + N-Acetyl-D-galactosamine <=> Globoside + H2O (R04184, EC 3.2.1.52). Catalysed by hexosaminidase: Saro_2417.
* alpha-D-Galactosyl-(1->4)-beta-D-galactosyl-(1->4)-beta-D-glucosyl-(1<->1)-ceramide => Lactosylceramide. alpha-D-Galactosyl-(1->4)-beta-D-galactosyl-(1->4)-beta-D-glucosyl-(1<->1)-ceramide + H2O <=> D-Galactose + Lactosylceramide (R03618, EC 3.2.1.22). Catalysed by alpha-galactosidase: Saro_1878.
* N-Acetyl-D-galactosaminyl-(N-acetylneuraminyl)-D-galactosyl-D-glucosylceramide => GM3. N-Acetyl-D-galactosaminyl-(N-acetylneuraminyl)-D-galactosyl-D-glucosylceramide + H2O <=> GM3 + N-Acetyl-D-galactosamine (R04586, EC 3.2.1.52). Catalysed by hexosaminidase: Saro_2417.
* GA2 => Lactosylceramide. GA2 + H2O <=> Lactosylceramide + N-Acetyl-D-galactosamine (R03492, EC 3.2.1.52). Catalysed by hexosaminidase: Saro_2417.

The pathway described above: Sphingolipid metabolism - Novosphingobium aromaticivorans
KEGG pathway nar00600
Class: Metabolism > Lipid metabolism
